A KEGG organism pathway
Organism: Vitis riparia (riverbank grape) (Eukaryotes > Plants > Eudicots > Grape family)
Projected from a reference pathway through KEGG orthologs, so not all of it need apply to this organism.

## Reaction sequence 1 (genes listed for only part of it)
(1) L-Tryptophan => Tryptamine. L-Tryptophan <=> Tryptamine + CO2 (R00685, EC 4.1.1.105, 4.1.1.28). Catalysed by aromatic-L-amino-acid/L-tryptophan decarboxylase: 117912423, 117912433, 117912437, 117912480, 117917492, 117923377, 117923425.
(2) Tryptamine => Serotonin. Reaction R12659. No gene is listed for this step.
(3) Serotonin => N-Acetylserotonin. Acetyl-CoA + Serotonin <=> CoA + N-Acetylserotonin (R02911, EC 2.3.1.87). Catalysed by aralkylamine N-acetyltransferase: 117911157, 117920732.
(4) N-Acetylserotonin => Melatonin. S-Adenosyl-L-methionine + N-Acetylserotonin <=> S-Adenosyl-L-homocysteine + Melatonin (R03130, EC 2.1.1.4). Catalysed by caffeic acid 3-O-methyltransferase / acetylserotonin O-methyltransferase / flavone 3'-O-methyltransferase: 117905577, 117905995, 117906164, 117928551, 117931761, 117931763, 117931793, 117932682, 117932824, 117934093, 117934121; acetylserotonin O-methyltransferase, plant: 117903954, 117903991, 117903996, 117909729, 117910328, 117910883, 117926322, 117927107.

## Further reactions
- 5-Hydroxy-L-tryptophan => Serotonin. 5-Hydroxy-L-tryptophan <=> Serotonin + CO2 (R02701, EC 4.1.1.28). Catalysed by aromatic-L-amino-acid/L-tryptophan decarboxylase: 117912423, 117912433, 117912437, 117912480, 117917492, 117923377, 117923425.
- 3-Hydroxyanthranilate => Cinnavalininate. 2 3-Hydroxyanthranilate + 4 Oxygen <=> Cinnavalininate + 2 Superoxide + 2 Hydrogen peroxide + 2 H+ (R02670, EC 1.11.1.6). Catalysed by catalase: 117906841, 117912453.
- Indole-3-acetate => 2-Oxoindole-3-acetate. Indole-3-acetate + 2-Oxoglutarate + Oxygen <=> 2-Oxoindole-3-acetate + Succinate + CO2 (R12501, EC 1.14.11.-). Catalysed by 2-oxoglutarate-dependent dioxygenase: 117912293.
- Indole-3-acetaldehyde => Indole-3-acetate. Indole-3-acetaldehyde + NAD+ + H2O <=> Indole-3-acetate + NADH + H+ (R02678, EC 1.2.1.3). Catalysed by aldehyde dehydrogenase (NAD+): 117904975, 117907850, 117911969, 117914660, 117915686, 117915712, 117918748, 117931058; aldehyde dehydrogenase family 7 member A1: 117922584, 117925129.
- Indolepyruvate => Indole-3-acetate. Indolepyruvate + NADPH + H+ + Oxygen <=> Indole-3-acetate + NADP+ + H2O + CO2 (R10181, EC 1.14.13.168). Catalysed by indole-3-pyruvate monooxygenase: 117905419, 117905426, 117912313, 117912418, 117913154, 117915012, 117915148, 117917545, 117917948, 117918275, 117924936.
- Indolepyruvate => L-Tryptophan. L-Methionine + Indolepyruvate <=> 4-Methylthio-2-oxobutanoic acid + L-Tryptophan (R12055, EC 2.6.1.-). Catalysed by aromatic aminotransferase: 117912807, 117922184.
- (Indol-3-yl)acetamide => Indole-3-acetate. (Indol-3-yl)acetamide + H2O <=> Indole-3-acetate + Ammonia (R03096, EC 3.5.1.4). Catalysed by amidase: 117911083, 117911084, 117911085, 117911561, 117911750, 117911817, 117911818, 117929762, 117929770.
- Indolylmethylthiohydroximate => Indolylmethyl-desulfoglucosinolate. Indolylmethylthiohydroximate + UDP-glucose <=> Indolylmethyl-desulfoglucosinolate + UDP (R08164, EC 2.4.1.195). Catalysed by N-hydroxythioamide S-beta-glucosyltransferase: 117920122, 117934503.
- L-Tryptophan => Indolepyruvate. L-Tryptophan + Pyruvate <=> Indolepyruvate + L-Alanine (R10180, EC 2.6.1.99). Catalysed by L-tryptophan---pyruvate aminotransferase: 117904710, 117912625.
- 2-Oxoadipate => Glutaryl-CoA. 2-Oxoadipate + CoA + NAD+ <=> Glutaryl-CoA + CO2 + NADH + H+ (R01933, EC 1.2.1.-). Catalysed by dihydrolipoyl dehydrogenase: 117914863, 117914956, 117929810; 2-oxoglutarate dehydrogenase E2 component (dihydrolipoamide succinyltransferase): 117923705.
- Crotonoyl-CoA => (S)-3-Hydroxybutanoyl-CoA. (S)-3-Hydroxybutanoyl-CoA <=> Crotonoyl-CoA + H2O (R03026, EC 4.2.1.17). Catalysed by enoyl-CoA hydratase: 117915335.
- Acetoacetyl-CoA => Acetyl-CoA. 2 Acetyl-CoA <=> CoA + Acetoacetyl-CoA (R00238, EC 2.3.1.9). Catalysed by acetyl-CoA C-acetyltransferase: 117923516, 117927036.
- 5-Hydroxykynurenine => 5-Hydroxykynurenamine. 5-Hydroxykynurenamine + CO2 <=> 5-Hydroxykynurenine (R04909, EC 4.1.1.28). Catalysed by aromatic-L-amino-acid/L-tryptophan decarboxylase: 117912423, 117912433, 117912437, 117912480, 117917492, 117923377, 117923425.
- 5-Hydroxyindoleacetaldehyde => 5-Hydroxyindoleacetate. 5-Hydroxyindoleacetaldehyde + NAD+ + H2O <=> 5-Hydroxyindoleacetate + H+ + NADH (R04903, EC 1.2.1.3). Catalysed by aldehyde dehydrogenase (NAD+): 117904975, 117907850, 117911969, 117914660, 117915686, 117915712, 117918748, 117931058; aldehyde dehydrogenase family 7 member A1: 117922584, 117925129.

Name of this pathway: Tryptophan metabolism - Vitis riparia (riverbank grape)
KEGG pathway vri00380
Class: Metabolism > Amino acid metabolism
